Organism: Solanum pennellii
Source: SpennelliiCyc enzyme list, placed on PMN pathways by enzyme name (computationally predicted pathway/genome database)
The source copy stores no step order; order and directions below are inferred from shared metabolites.

Reaction steps:
1. ATP + L-aspartate + ammonium => diphosphate + AMP + L-asparagine + H+ (EC 6.3.1.1)
   enzyme: asparagine synthetase, encoded by Sopen04g025060, Sopen05g007030, Sopen06g002150
2. ATP + L-aspartate + L-glutamine + H2O => AMP + diphosphate + L-asparagine + L-glutamate + H+ (EC 6.3.5.4)
   enzyme: L-aspartate:L-glutamine amido-ligase (AMP-forming), encoded by Sopen04g025060, Sopen05g007030, Sopen06g002150

Genes (3): Sopen04g025060, Sopen05g007030, Sopen06g002150

This is the pathway superpathway of L-asparagine biosynthesis

Identifier: PWY0-1325
Pathway class: L-asparagine Biosynthesis
Sub-pathways: L-asparagine biosynthesis II; L-asparagine biosynthesis I
Evidence in the reference record: computational

Summary (from the reference record of this pathway):
L-asparagine is synthesized in Escherichia coli from L-aspartate by either of two reactions, utilizing either L-glutamine or ammonia as the amino group donor. Both reactions are ATP driven and yield AMP and pyrophosphate.

The first reaction is catalyzed only by asparagine synthetase B, while the second reaction is catalyzed by both asparagine synthetase A and asparagine synthetase B,

Null mutations in both encoding genes, asnA and asnB, result in asparagine auxotrophy, as does a null mutation only in asnB under conditions of ammonia-limited growth. A null mutation only in asnA has no observable phenotype.

The only known role of asparagine in the metabolism of Escherichia coli is as a constituent of protein.

Review: Reitzer, L. (2004) "Biosynthesis of Glutamate, Aspartate, Asparagine, L-Alanine, and D-Alanine." EcoSal 3.6.1.3 [ECOSAL].
